Mycobacterium tuberculosis H37Ra

Carbohydrate-active enzymes of this genome, by CAZy family (locus or protein name [GenBank protein]).
Taxonomy ID: 419947
Lineage: cellular organisms; Bacteria; Bacillati; Actinomycetota; Actinomycetes; Mycobacteriales; Mycobacteriaceae; Mycobacterium; Mycobacterium tuberculosis complex; Mycobacterium tuberculosis
Glycoside Hydrolases (GH) in 31 proteins; GlycosylTransferases (GT) in 45 proteins; Carbohydrate Esterases (CE) in 15 proteins; Carbohydrate-Binding Modules (CBM) in 6 proteins

GH3
  MRA_0194 [ABQ71911.1]
  MRA_0246 [ABQ71963.1]
GH5
  MRA_3128 [ABQ74911.1]
GH6
  MRA_0064 [ABQ71783.1]
GH12
  MRA_1101 (fragment) [ABQ72837.1]
GH13
  MRA_0133 [ABQ71851.1]
  MRA_1335 [ABQ73077.1]
  MRA_1575 [ABQ73320.1]
  MRA_2497 [ABQ74267.1]
GH15
  MRA_2426 [ABQ74196.1]
GH16
  MRA_0324 [ABQ72042.1]
GH38
  MRA_0659 (fragment) [ABQ72383.1]
GH57
  MRA_3062 [ABQ74844.1]
GH65
  MRA_2022 [ABQ73781.1]
  MRA_3441 [ABQ75226.1]
GH76
  MRA_0374 [ABQ72092.1]
GH77
  MRA_1796 [ABQ73550.1]
GH92
  MRA_0591 [ABQ72314.1]
GH183
  MRA_1765 [ABQ73514.1]
  MRA_3744 [ABQ75533.1]
GHnc
  MRA_1030 [ABQ72765.1]
  MRA_1239 [ABQ72978.1]
  MRA_2476 [ABQ74246.1]
  MRA_0874 [ABQ72605.1]
  MRA_1895 (RpfC) [ABQ73651.1]
  MRA_3935 [ABQ75724.1]
  MRA_2413 [ABQ74183.1]
  MRA_2552 [ABQ74323.1]
GT1
  MRA_1536 [ABQ73281.1]
  MRA_1538 [ABQ73283.1]
  MRA_2766 [ABQ74542.1]
  MRA_2985 [ABQ74766.1]
  MRA_2989 [ABQ74770.1]
GT2
  MRA_0546 [ABQ72269.1]
  MRA_0704 [ABQ72432.1]
  MRA_1511 [ABQ73256.1]
  MRA_1526 [ABQ73271.1]
  MRA_1528 [ABQ73273.1]
  MRA_1530 [ABQ73275.1]
  MRA_1532 [ABQ73277.1]
  MRA_2066 [ABQ73826.1]
  MRA_2984 [ABQ74765.1]
  MRA_3306 [ABQ75089.1]
  MRA_3667 [ABQ75455.1]
  MRA_3822 [ABQ75611.1]
  MRA_3826 [ABQ75615.1]
  MRA_3848 [ABQ75637.1]
GT4
  MRA_0233 [ABQ71950.1]
  MRA_0493 [ABQ72214.1]
  MRA_0564 (PimB) [ABQ72287.1]
  MRA_1221 [ABQ72960.1]
  MRA_1768B [ABQ73519.1]
  MRA_2203 [ABQ73965.1]
  MRA_2638 [ABQ74411.1]
  MRA_3063 [ABQ74845.1]
GT20
  MRA_3530 [ABQ75315.1]
GT28
  MRA_2168 [ABQ73930.1]
GT35
  MRA_1336 [ABQ73078.1]
GT39
  MRA_1011 [ABQ72745.1]
GT51
  MRA_0053 [ABQ71771.1]
  MRA_3717 [ABQ75506.1]
GT53
  MRA_3833 [ABQ75622.1]
  MRA_3834 [ABQ75623.1]
  MRA_3835 [ABQ75624.1]
GT81
  MRA_1217 [ABQ72956.1]
GT83
  MRA_1645 [ABQ73391.1]
GT85
  MRA_3832 [ABQ75621.1]
GT87
  MRA_1169 [ABQ72907.1]
  MRA_2196 [ABQ73958.1]
GT89
  MRA_3845 [ABQ75634.1]
GT119
  MRA_2169 (FtsW) [ABQ73931.1]
  MRA_0019 (RodA) [ABQ71737.1]
GTnc
  MRA_1537 [ABQ73282.1]
CE1
  MRA_0136 [ABQ71854.1]
  MRA_1897 [ABQ73653.1]
  MRA_3843 [ABQ75632.1]
  MRA_3844 [ABQ75633.1]
  MRA_0954 (fragment) [ABQ72687.1]
CE4
  MRA_1107 [ABQ72843.1]
CE5
  MRA_1771 (probable fragment) [ABQ73524.1]
  MRA_1996 (Cfp21) [ABQ73755.1]
  MRA_2318 [ABQ74084.1]
  MRA_3492 [ABQ75277.1]
  MRA_3493 [ABQ75278.1]
  MRA_3761 + MRA_3762 [ABQ75550.1]
CE9
  MRA_3374 [ABQ75157.1]
CE14
  MRA_1092 [ABQ72828.1]
  MRA_1181 [ABQ72919.1]
CBM2
  MRA_2000 [ABQ73759.1]
CBM13
  MRA_1428 [ABQ73171.1]
CBM48+GH13
  MRA_1334 [ABQ73076.1]
  MRA_1574 [ABQ73319.1]
  MRA_1576 [ABQ73321.1]
CBM50+CBM50+CBM50
  MRA_1296 [ABQ73036.1]